Oxidative Phosphorylation in Acetobacter aceti TMW2 1153
Subsystem of EMBL GEMs Acetobacter aceti TMW2 1153, a genome-scale metabolic model of Acetobacter aceti TMW2 1153. It holds 23 reactions and 29 genes.
The model file names no subsystems; reactions are grouped by the subsystem or pathway that their identifiers have in BiGG, VMH, KEGG or MetaCyc, so a group may be only a fragment of its pathway.

reaction | equation | compartment | EC | gene rule | PMID
Cytochrome oxidase bd (ubiquinol-8: 2 protons) | 2 H+ [cytosol] + 0.5 O2 [cytosol] + Ubiquinol-8 [cytosol] -> H2O [cytosol] + Ubiquinone-8 [cytosol] + 2 H+ [extracellular space] | several | - | WP_077813963.1 and WP_077814515.1 | -
Cytochrome oxidase bd (ubiquinol-8: 2 protons) (periplasm) | 2 H+ [cytosol] + 0.5 O2 [cytosol] + Ubiquinol-8 [cytosol] -> H2O [cytosol] + Ubiquinone-8 [cytosol] + 2 H+ [periplasm] | several | - | (WP_077813963.1 and WP_077814515.1) or (WP_077814086.1 and WP_077814087.1) | -
Cytochrome oxidase bo3 (ubiquinol-8: 2.5 protons) | 2.5 H+ [cytosol] + 0.5 O2 [cytosol] + Ubiquinol-8 [cytosol] -> H2O [cytosol] + Ubiquinone-8 [cytosol] + 2.5 H+ [extracellular space] | several | - | WP_077813451.1 and WP_077813452.1 and WP_077813453.1 and WP_077813454.1 | -
Cytochrome oxidase bo3 (ubiquinol-8: 4 protons) (periplasm) | 4 H+ [cytosol] + 0.5 O2 [cytosol] + Ubiquinol-8 [cytosol] -> H2O [cytosol] + Ubiquinone-8 [cytosol] + 4 H+ [periplasm] | several | - | WP_077813451.1 and WP_077813452.1 and WP_077813453.1 and WP_077813454.1 | -
Glycerol-3-phosphate dehydrogenase (ubiquinone-8) | Glycerol 3-phosphate + Ubiquinone-8 -> Dihydroxyacetone phosphate + Ubiquinol-8 | cytosol | - | WP_077813222.1 | -
Glucose dehydrogenase (ubiquinone-8 as acceptor) | Ubiquinone-8 [cytosol] + D-Glucose [extracellular space] + H2O [extracellular space] -> Ubiquinol-8 [cytosol] + D-Gluconate [extracellular space] + H+ [extracellular space] | several | - | WP_077812404.1 | -
Glucose dehydrogenase (ubiquinone-8 as acceptor) (periplasm) | Ubiquinone-8 [cytosol] + D-Glucose [periplasm] + H2O [periplasm] -> Ubiquinol-8 [cytosol] + D-Gluconate [periplasm] + H+ [periplasm] | several | - | WP_077811563.1 or WP_077812404.1 or WP_077814127.1 | -
D-lactate dehydrogenase | D-Lactate + Ubiquinone-8 -> Pyruvate + Ubiquinol-8 | cytosol | - | WP_077814359.1 | -
Pyruvate oxidase | H2O + Pyruvate + Ubiquinone-8 -> Acetate + CO2 + Ubiquinol-8 | cytosol | - | WP_077814502.1 | -
L-Lactate dehydrogenase (ubiquinone) | L-Lactate + Ubiquinone-8 -> Pyruvate + Ubiquinol-8 | cytosol | 1.1.2.3 | WP_077812751.1 | -
NADH dehydrogenase (ubiquinone-8 ) | H+ + NADH + Ubiquinone-8 -> NAD+ + Ubiquinol-8 | cytosol | - | WP_077813507.1 | -
NADPH Quinone Reductase (Ubiquinone-8) | H+ + NADPH + Ubiquinone-8 -> NADP+ + Ubiquinol-8 | cytosol | - | WP_077811954.1 or WP_077812360.1 | -
NAD transhydrogenase | NAD+ + NADPH -> NADH + NADP+ | cytosol | 1.6.1.3 | WP_077812205.1 or (WP_077812417.1 and WP_077812418.1 and WP_077812419.1) | -
QRr | H+ + NADPH + Ubiquinone -> NADP+ + Ubiquinol | cytosol | - | WP_077814327.1 | -
Thioredoxin reductase (NADPH) | H+ + NADPH + Oxidized thioredoxin -> NADP+ + Reduced thioredoxin | cytosol | 1.8.1.9 | WP_077811944.1 or WP_077813269.1 or WP_077813421.1 or WP_077813968.1 or (WP_077813269.1 and WP_077813421.1) or (WP_077813421.1 and WP_077813770.1) | -
Cytochrome oxidase bd (menaquinol-8: 2 protons) (periplasm) | 2 H+ [cytosol] + Menaquinol 8 [cytosol] + 0.5 O2 [cytosol] -> H2O [cytosol] + Menaquinone 8 [cytosol] + 2 H+ [periplasm] | several | - | WP_077813963.1 and WP_077814515.1 | -
L-Lactate dehydrogenase (menaquinone) | L-Lactate + Menaquinone 8 -> Menaquinol 8 + Pyruvate | cytosol | 1.1.2.3 | WP_077812751.1 | -
Tetrathionate Dehydrogenase menaquinone 8  periplasm | Menaquinol 8 [cytosol] + Tetrathionate [periplasm] -> Menaquinone 8 [cytosol] + 2 H+ [periplasm] + 2 Thiosulfate [periplasm] | several | - | - | -
NADH dehydrogenase (menaquinone-8 & 0 protons) | H+ + Menaquinone 8 + NADH -> Menaquinol 8 + NAD+ | cytosol | - | WP_077811949.1 or WP_077813507.1 | -
NADPH Quinone Reductase (Menaquinone-8) | H+ + Menaquinone 8 + NADPH -> Menaquinol 8 + NADP+ | cytosol | - | WP_077811949.1 or WP_077811954.1 | -
NADH dehydrogenase (demethylmenaquinone-8 & 0 protons) | 2-Demethylmenaquinone 8 + H+ + NADH -> 2-Demethylmenaquinol 8 + NAD+ | cytosol | - | WP_077813507.1 | -
Tetrathionate Dehydrogenase Demethylmenaquinol 8 periplasm | 2-Demethylmenaquinol 8 [cytosol] + Tetrathionate [periplasm] -> 2-Demethylmenaquinone 8 [cytosol] + 2 H+ [periplasm] + 2 Thiosulfate [periplasm] | several | - | - | -
NADPH Quinone Reductase (2-Demethylmenaquinone-8) | 2-Demethylmenaquinone 8 + H+ + NADPH -> 2-Demethylmenaquinol 8 + NADP+ | cytosol | - | WP_077811954.1 | -

Genes: WP_077813963.1, WP_077814515.1, WP_077814086.1, WP_077814087.1, WP_077813451.1, WP_077813452.1, WP_077813453.1, WP_077813454.1, WP_077813222.1, WP_077812404.1, WP_077811563.1, WP_077814127.1, WP_077814359.1, WP_077812751.1, WP_077811949.1, WP_077813507.1, WP_077811954.1, WP_077812360.1, WP_077812205.1, WP_077812417.1, WP_077812418.1, WP_077812419.1, WP_077814502.1, WP_077814327.1, WP_077811944.1, WP_077813269.1, WP_077813421.1, WP_077813968.1, WP_077813770.1